Ribosome biogenesis in eukaryotes - Francisella orientalis Toba 04
KEGG pathway fna03008
Organism: Francisella orientalis Toba 04 (Prokaryotes > Bacteria > other Gammaproteobacteria > Francisella)
Genes are placed on KEGG's reference pathway by orthology. The organism may not use every step.
Class: Genetic Information Processing > Translation

Ribosomes are the cellular factories responsible for making proteins. In eukaryotes, ribosome biogenesis involves the production and correct assembly of four rRNAs and about 80 ribosomal proteins. It requires hundreds of factors not present in the mature particle. In the absence of these proteins, ribosome biogenesis is stalled and cell growth is terminated even under optimal growth conditions. The primary pre-rRNA transcript is assembled into the 90S pre-ribosome, which contains both 40S and 60S assembly factors. Within this complex, the pre-rRNA is cleaved. pre-60S ribosomes are subjected to several sequential processing steps in the nucleoplasm involving numerous assembly intermediates before it is exported to the cytoplasm and matured into the 60S ribosomal subunit. The pre-40S ribosome is matured to the small ribosomal subunit in the cytoplasm by cleavage.

## Genes
OOM_0762: ribonuclease III [K03685; EC 3.1.26.3]
OOM_0043: oligoribonuclease [K13288; EC 3.1.-.-]
